Pathway: ABC transporters - Aeromicrobium yanjiei
KEGG pathway aef02010
Organism: Aeromicrobium yanjiei (Prokaryotes > Bacteria > Actinomycetota > Aeromicrobium)
Projected from a reference pathway through KEGG orthologs, so not all of it need apply to this organism.
Class: Environmental Information Processing > Membrane transport

The ATP-binding cassette (ABC) transporters form one of the largest known protein families, and are widespread in bacteria, archaea, and eukaryotes. They couple ATP hydrolysis to active transport of a wide variety of substrates such as ions, sugars, lipids, sterols, peptides, proteins, and drugs. The structure of a prokaryotic ABC transporter usually consists of three components; typically two integral membrane proteins each having six transmembrane segments, two peripheral proteins that bind and hydrolyze ATP, and a periplasmic (or lipoprotein) substrate-binding protein. Many of the genes for the three components form operons as in fact observed in many bacterial and archaeal genomes. On the other hand, in a typical eukaryotic ABC transporter, the membrane spanning protein and the ATP-binding protein are fused, forming a multi-domain protein with the membrane-spanning domain (MSD) and the nucleotide-binding domain (NBD).

[Interactions and regulation (reference wiring, genes placed by orthology)]
- Sulfate/Thiosulfate is linked to the complex of cysA + GEV26_03170 [cysW] + cysT (relation type not given).
- Orthophosphate is linked to the complex of GEV26_02615 [pstB] + pstA + pstC + pstS (relation type not given).
- Teichoic acid is linked to the complex of GEV26_12950 [tagH] + GEV26_12945 [tagG] (relation type not given).
- Alkanesulfonate is linked to the complex of GEV26_02960 [ssuB] + GEV26_02965 [ssuC] + GEV26_02955 [ssuA] (relation type not given).
- Hemine is linked to the complex of GEV26_04025 [hrtA] + GEV26_04030 [hrtB] (relation type not given).
- Spermidine/Putrescine is linked to the complex of GEV26_11605 [potA] + GEV26_11600 [potB] + GEV26_11595 [potC] + GEV26_11610 [potD] (relation type not given).
- Fe3+ is linked to the complex of GEV26_00875 [afuC] + GEV26_00880 [afuB] + GEV26_00885 [afuA] (relation type not given).
- Molybdate is linked to the complex of GEV26_13270 [modC] + modB + modA (relation type not given).
- L-Cystine is linked to the complex of GEV26_17195 [tcyC] + GEV26_17200 [tcyA] (relation type not given).
- L-Glutamate is linked to the complex of GEV26_11205 [gluA] + GEV26_11220 [gluD] + GEV26_11215 [gluC] + GEV26_11210 [gluB] (relation type not given).
- Maltose/Maltodextrin is linked to ugpC/GEV26_13295 [msmX] (relation type not given).
- Betaine/Choline/L-Proline is linked to the complex of GEV26_13535 [proV] + GEV26_13540 [proW] + GEV26_13545 [proX] (relation type not given).
- Betaine/Choline/L-Proline is linked to the complex of GEV26_02110 [opuA] + GEV26_02115 [opuBD]/GEV26_02120 [opuBD] + GEV26_02125 [opuC] (relation type not given).
- Galactose oligosaccharide/Cyclomaltodextrin/Maltodextrin is linked to ugpC/GEV26_13295 [msmX] (relation type not given).
- L-Valine/L-Leucine/L-Isoleucine is linked to the complex of GEV26_07150 [livF] group (GEV26_07150 [livF], GEV26_05890 [livF], GEV26_09340 [livF], GEV26_15535 [livF], GEV26_17745 [livF]) + GEV26_15540 [livG] group (GEV26_15540 [livG], GEV26_17740 [livG], GEV26_05885 [livG], GEV26_07155 [livG]) + GEV26_05880 [livM] group (GEV26_05880 [livM], GEV26_15525 [livM], GEV26_17755 [livM], GEV26_07160 [livM]) + GEV26_15530 [livH] group (GEV26_15530 [livH], GEV26_17750 [livH], GEV26_05875 [livH], GEV26_07165 [livH]) + GEV26_15545 [livK] group (GEV26_15545 [livK], GEV26_05870 [livK], GEV26_09350 [livK], GEV26_07140 [livK], GEV26_17760 [livK]) (relation type not given).
- Melibiose/Raffinose/Isomaltotriose is linked to ugpC/GEV26_13295 [msmX] (relation type not given).
- Mannitol/D-Sorbitol is linked to ugpC/GEV26_13295 [msmX] (relation type not given).
- Urea is linked to GEV26_10885 [urtA] (relation type not given).
- Sucrose/Maltose/alpha,alpha-Trehalose is linked to ugpC/GEV26_13295 [msmX] (relation type not given).
- Oligopeptide is linked to the complex of GEV26_12225 [oppF] + GEV26_12230 [oppC] + GEV26_12235 [oppB] + GEV26_12240 [oppA] (relation type not given).
- alpha,alpha-Trehalose/Maltose is linked to the complex of GEV26_05320 [thuG]/GEV26_13300 [thuG] + GEV26_05325 [thuF]/GEV26_13305 [thuF] + GEV26_13310 [thuE]/GEV26_05330 [thuE] (relation type not given).
- Glutathione is linked to GEV26_17625 [gsiB] (relation type not given).
- Cellobiose is linked to the complex of ugpC/GEV26_13295 [msmX] + GEV26_11275 [cebG] + GEV26_11280 [cebF] + GEV26_11285 [cebE] (relation type not given).
- alpha-1,5-L-Arabinobiose/alpha-1,5-L-Arabinotriose/alpha-1,5-L-Arabinotetraose is linked to ugpC/GEV26_13295 [msmX] (relation type not given).
- Chitobiose is linked to ugpC/GEV26_13295 [msmX] (relation type not given).
- Phospholipid is linked to the complex of GEV26_15150 [mlaF] + GEV26_15140 [mlaE]/GEV26_15145 [mlaE] + GEV26_15110 [mlaD] group (GEV26_15110 [mlaD], GEV26_15115 [mlaD], GEV26_15125 [mlaD], GEV26_15130 [mlaD], GEV26_15135 [mlaD], GEV26_15120 [mlaD]) (relation type not given).
- Coelichelin/Fe-enterobactin is linked to the complex of GEV26_14660 [desE]/GEV26_08720 [fagD] + GEV26_08715 [fepD]/GEV26_17440 [fepD] + GEV26_08705 [fepC]/GEV26_17430 [fepC] + GEV26_08710 [fepG]/GEV26_17435 [fepG] (relation type not given).
- D-Glucose/D-Mannose is linked to ugpC/GEV26_13295 [msmX] (relation type not given).
- Adenosine/Inosine/Uridine is linked to the complex of GEV26_03265 [bmpA] + GEV26_03280 [nupC] + GEV26_03270 [nupA] + GEV26_03275 [nupB] (relation type not given).
- Zinc cation is linked to the complex of GEV26_11920 [znuC] + GEV26_11925 [znuB] + GEV26_11915 [znuA] (relation type not given).
- D-Xylose is linked to the complex of GEV26_07475 [xylG] + GEV26_07480 [xylH] + GEV26_07470 [xylF] (relation type not given).
- AI-2/D-Ribose/D-Xylose is linked to the complex of GEV26_04510 [rbsA]/GEV26_17105 [rbsA]/GEV26_02470 [rbsA] + GEV26_17100 [rbsC]/GEV26_04505 [rbsC]/GEV26_02485 [rbsC] + GEV26_17110 [rbsB]/GEV26_04500 [rbsB]/GEV26_02480 [rbsB] (relation type not given).
- D-Galactofuranose is linked to the complex of GEV26_16390 [ytfQ] + GEV26_16385 [ytfR] + yjfF/GEV26_16380 [ytfT] (relation type not given).
- Biotin is linked to the complex of GEV26_01635 [bioN] + GEV26_01640 [bioM] + GEV26_01645 [bioY] (relation type not given).
- D-Rhamnose is linked to the complex of GEV26_13615 [rhaT] + GEV26_13605 [rhaQ] + GEV26_13610 [rhaP] + rhaS (relation type not given).
- Biotin is linked to the complex of GEV26_16765 [ecfT]/GEV26_16295 [ecfT] + GEV26_01645 [bioY] (relation type not given).

[Genes]
- GEV26_03180: sulfate ABC transporter substrate-binding protein [K23163]
- cysT (GEV26_03175): sulfate ABC transporter permease subunit CysT [K02046]
- GEV26_03170: sulfate ABC transporter permease subunit [K02047]
- cysA (GEV26_03165): sulfate ABC transporter ATP-binding protein [K02045; EC 7.3.2.3]
- GEV26_02955: aliphatic sulfonate ABC transporter substrate-binding protein [K15553]
- GEV26_02965: ABC transporter permease subunit [K15554]
- GEV26_02960: ATP-binding cassette domain-containing protein [K15555; EC 7.6.2.14]
- modA (GEV26_13260): molybdate ABC transporter substrate-binding protein [K02020]
- modB (GEV26_13265): molybdate ABC transporter permease subunit [K02018]
- GEV26_13270: ATP-binding cassette domain-containing protein [K02017; EC 7.3.2.5]
- GEV26_00885: extracellular solute-binding protein [K02012]
- GEV26_00880: ABC transporter permease subunit [K02011]
- GEV26_00875: ATP-binding cassette domain-containing protein [K02010; EC 7.2.2.7]
- GEV26_11610: extracellular solute-binding protein [K11069]
- GEV26_11595: ABC transporter permease subunit [K11070]
- GEV26_11600: ABC transporter permease subunit [K11071]
- GEV26_11605: ATP-binding cassette domain-containing protein [K11072; EC 7.6.2.11]
- GEV26_13545: glycine/betaine ABC transporter substrate-binding protein [K02002]
- GEV26_13540: ABC transporter permease subunit [K02001]
- GEV26_13535: betaine/proline/choline family ABC transporter ATP-binding protein [K02000; EC 7.6.2.9]
- GEV26_02125: glycine/betaine ABC transporter [K05845]
- GEV26_02115: ABC transporter permease subunit [K05846]
- GEV26_02120: ABC transporter permease subunit [K05846]
- GEV26_02110: ATP-binding cassette domain-containing protein [K05847; EC 7.6.2.9]
- ugpC (GEV26_05315): sn-glycerol-3-phosphate ABC transporter ATP-binding protein UgpC [K10112; EC 7.5.2.-]
- GEV26_13295: ATP-binding cassette domain-containing protein [K10112; EC 7.5.2.-]
- ugpC (GEV26_11290): sn-glycerol-3-phosphate ABC transporter ATP-binding protein UgpC [K10112; EC 7.5.2.-]
- GEV26_13310: extracellular solute-binding protein [K10236]
- GEV26_05330: extracellular solute-binding protein [K10236]
- GEV26_05325: ABC transporter permease subunit [K10237]
- GEV26_13305: ABC transporter permease [K10237]
- GEV26_05320: ABC transporter permease subunit [K10238]
- GEV26_13300: ABC transporter permease subunit [K10238]
- GEV26_11285: extracellular solute-binding protein [K10240]
- GEV26_11280: ABC transporter permease subunit [K10241]
- GEV26_11275: ABC transporter permease subunit [K10242]
- GEV26_15110: MCE family protein [K02067]
- GEV26_15115: MCE family protein [K02067]
- GEV26_15125: MCE family protein [K02067]
- GEV26_15130: MCE family protein [K02067]
- GEV26_15135: MCE family protein [K02067]
- GEV26_15120: MCE family protein [K02067]
- GEV26_15140: ABC transporter permease [K02066]
- GEV26_15145: ABC transporter permease [K02066]
- GEV26_15150: ATP-binding cassette domain-containing protein [K02065]
- GEV26_03265: BMP family ABC transporter substrate-binding protein [K07335]
- GEV26_03275: ABC transporter permease [K23535]
- GEV26_03280: ABC transporter permease [K23536]
- GEV26_03270: ATP-binding cassette domain-containing protein [K23537]
- GEV26_17110: substrate-binding domain-containing protein [K10439]
- GEV26_04500: substrate-binding domain-containing protein [K10439]
- GEV26_02480: substrate-binding domain-containing protein [K10439]
- GEV26_17100: ABC transporter permease [K10440]
- GEV26_04505: ABC transporter permease [K10440]
- GEV26_02485: ABC transporter permease [K10440]
- GEV26_04510: ATP-binding cassette domain-containing protein [K10441; EC 7.5.2.7]
- GEV26_17105: ATP-binding cassette domain-containing protein [K10441; EC 7.5.2.7]
- GEV26_02470: ATP-binding cassette domain-containing protein [K10441; EC 7.5.2.7]
- GEV26_16390: substrate-binding domain-containing protein [K23508]
- yjfF (GEV26_16375): sugar ABC transporter permease YjfF [K23509]
- GEV26_16380: ABC transporter permease [K23509]
- GEV26_16385: ATP-binding cassette domain-containing protein [K10820; EC 7.5.2.9]
- GEV26_07470: substrate-binding domain-containing protein [K10543]
- GEV26_07480: ABC transporter permease [K10544]
- GEV26_07475: ATP-binding cassette domain-containing protein [K10545; EC 7.5.2.10]
- rhaS (GEV26_13600): rhamnose ABC transporter substrate-binding protein [K10559]
- GEV26_13610: ABC transporter permease [K10560]
- GEV26_13605: ABC transporter permease [K10561]
- GEV26_13615: ATP-binding cassette domain-containing protein [K10562; EC 7.5.2.-]
- pstS (GEV26_02630): phosphate ABC transporter substrate-binding protein PstS [K02040]
- pstC (GEV26_02625): phosphate ABC transporter permease subunit PstC [K02037]
- pstA (GEV26_02620): phosphate ABC transporter permease PstA [K02038]
- GEV26_02615: phosphate ABC transporter ATP-binding protein [K02036; EC 7.3.2.1]
- GEV26_11210: transporter substrate-binding domain-containing protein [K10005]
- GEV26_11215: ABC transporter permease subunit [K10006]
- GEV26_11220: ABC transporter permease subunit [K10007]
- GEV26_11205: ATP-binding cassette domain-containing protein [K10008; EC 7.4.2.1]
- GEV26_17200: ABC transporter permease subunit [K02424]
- GEV26_17195: ATP-binding cassette domain-containing protein [K10010; EC 7.4.2.1]
- GEV26_15545: ABC transporter substrate-binding protein [K01999]
- GEV26_05870: ABC transporter substrate-binding protein [K01999]
- GEV26_09350: ABC transporter substrate-binding protein [K01999]
- GEV26_07140: ABC transporter substrate-binding protein [K01999]
- GEV26_17760: ABC transporter substrate-binding protein [K01999]
- GEV26_15530: branched-chain amino acid ABC transporter permease [K01997]
- GEV26_17750: branched-chain amino acid ABC transporter permease [K01997]
- GEV26_05875: branched-chain amino acid ABC transporter permease [K01997]
- GEV26_07165: branched-chain amino acid ABC transporter permease [K01997]
- GEV26_05880: branched-chain amino acid ABC transporter permease [K01998]
- GEV26_15525: branched-chain amino acid ABC transporter permease [K01998]
- GEV26_17755: branched-chain amino acid ABC transporter permease [K01998]
- GEV26_07160: branched-chain amino acid ABC transporter permease [K01998]
- GEV26_15540: ATP-binding cassette domain-containing protein [K01995]
- GEV26_17740: ATP-binding cassette domain-containing protein [K01995]
- GEV26_05885: ATP-binding cassette domain-containing protein [K01995]
- GEV26_07155: ATP-binding cassette domain-containing protein [K01995]
- GEV26_07150: ATP-binding cassette domain-containing protein [K01996]
- GEV26_05890: ATP-binding cassette domain-containing protein [K01996]
- GEV26_09340: ATP-binding cassette domain-containing protein [K01996]
- GEV26_15535: ATP-binding cassette domain-containing protein [K01996]
- GEV26_17745: ATP-binding cassette domain-containing protein [K01996]
- GEV26_10885: ABC transporter substrate-binding protein [K11959]
- GEV26_12240: ABC transporter substrate-binding protein [K15580]
- GEV26_12235: ABC transporter permease subunit [K15581]
- GEV26_12230: ABC transporter permease subunit [K15582]
- GEV26_12225: dipeptide ABC transporter ATP-binding protein [K10823]
- GEV26_17625: hypothetical protein [K13889]
- GEV26_14660: ABC transporter substrate-binding protein [K25287]
- GEV26_08720: ABC transporter substrate-binding protein [K25286]
- GEV26_08715: iron chelate uptake ABC transporter family permease subunit [K23186]
- GEV26_17440: iron chelate uptake ABC transporter family permease subunit [K23186]
- GEV26_08710: iron chelate uptake ABC transporter family permease subunit [K23187]
- GEV26_17435: iron chelate uptake ABC transporter family permease subunit [K23187]
- GEV26_08705: ATP-binding cassette domain-containing protein [K23188; EC 7.2.2.17, 7.2.2.-]
- GEV26_17430: ATP-binding cassette domain-containing protein [K23188; EC 7.2.2.17, 7.2.2.-]
- GEV26_11915: zinc ABC transporter substrate-binding protein [K09815]
- GEV26_11925: iron chelate uptake ABC transporter family permease subunit [K09816]
- GEV26_11920: ATP-binding cassette domain-containing protein [K09817; EC 7.2.2.20]
- GEV26_01645: biotin transporter BioY [K03523]
- GEV26_01635: energy-coupling factor transporter transmembrane protein EcfT [K16783]
- GEV26_01640: ATP-binding cassette domain-containing protein [K16784; EC 7.6.2.-]
- GEV26_16765: hypothetical protein [K16785]
- GEV26_16295: energy-coupling factor transporter transmembrane protein EcfT [K16785]
- GEV26_12945: ABC transporter permease [K09692]
- GEV26_12950: ATP-binding cassette domain-containing protein [K09693; EC 7.5.2.4]
- GEV26_04030: FtsX-like permease family protein [K09813]
- GEV26_04025: ATP-binding cassette domain-containing protein [K09814; EC 7.6.2.-]
- GEV26_04525: FtsX-like permease family protein [K09811]
- ftsE (GEV26_04520): cell division ATP-binding protein FtsE [K09812]
- GEV26_11790: ATP-binding cassette domain-containing protein [K18887]
- GEV26_11785: ATP-binding cassette domain-containing protein [K18888]
- cydC (GEV26_11835): thiol reductant ABC exporter subunit CydC [K16012]
- cydD (GEV26_11840): thiol reductant ABC exporter subunit CydD [K16013]
